Minicystis-rosea (paromita98/RECONSTRUCTION-OF-GENOME-SCALE-METABOLIC-MODEL): 4-sulfocatechol degradation
Organism: Minicystis rosea
3 reactions and 7 genes.

reaction | equation | compartment | EC | gene rule | PMID
3-oxoadipate:NAD+ oxidoreductase | H+ + NADH + Maleylacetate => NAD + 3-Oxoadipate | cytosol | 1.3.1.32 | NZ_CP016211_1_13020387_13018873 or NZ_CP016211_1_14442494_14441388 or NZ_CP016211_1_15299171_15297720 or NZ_CP016211_1_15517313_15515907 or NZ_CP016211_1_2927564_2926212 or NZ_CP016211_1_3965254_3966495 or NZ_CP016211_1_6728941_6727532 | -
3-oxoadipate:NADP+ oxidoreductase | H+ + NADPH + Maleylacetate => NADP + 3-Oxoadipate | cytosol | 1.3.1.32 | NZ_CP016211_1_13020387_13018873 or NZ_CP016211_1_14442494_14441388 or NZ_CP016211_1_15299171_15297720 or NZ_CP016211_1_15517313_15515907 or NZ_CP016211_1_2927564_2926212 or NZ_CP016211_1_3965254_3966495 or NZ_CP016211_1_6728941_6727532 | -
maleylacetate reductase | H+ + NADH + 5-Methylmaleylacetate => NAD + 2-Methyl-3-oxoadipate | cytosol | 1.3.1.32 | NZ_CP016211_1_13020387_13018873 or NZ_CP016211_1_14442494_14441388 or NZ_CP016211_1_15299171_15297720 or NZ_CP016211_1_15517313_15515907 or NZ_CP016211_1_2927564_2926212 or NZ_CP016211_1_3965254_3966495 or NZ_CP016211_1_6728941_6727532 | -

Genes: NZ_CP016211_1_13020387_13018873, NZ_CP016211_1_14442494_14441388, NZ_CP016211_1_15299171_15297720, NZ_CP016211_1_15517313_15515907, NZ_CP016211_1_2927564_2926212, NZ_CP016211_1_3965254_3966495, NZ_CP016211_1_6728941_6727532